Pathway: Pentose and glucuronate interconversions - Abyssalbus ytuae
KEGG pathway fbm00040
Organism: Abyssalbus ytuae (Prokaryotes > Bacteria > Bacteroidota > Abyssalbus)
Derived from the reference map by orthology, which does not show that the pathway is active here.
Class: Metabolism > Carbohydrate metabolism

Galacturonate degradation, bacteria, galacturonate => pyruvate + glyceraldehyde-3P (module M00631, complete in this genome):
Step 1: D-Galacturonate <=> D-Tagaturonate (R01983, EC 5.3.1.12). Catalysed by glucuronate isomerase: uxaC (MQE35_00520), uxaC (MQE35_03695), uxaC (MQE35_07305).
Step 2: D-Tagaturonate => D-Altronate. D-Altronate + NAD+ <=> D-Tagaturonate + NADH + H+ (R02555, EC 1.1.1.58). Catalysed by tagaturonate reductase: MQE35_00500.
Step 3: D-Altronate => 2-Dehydro-3-deoxy-D-gluconate. D-Altronate <=> 2-Dehydro-3-deoxy-D-gluconate + H2O (R01540, EC 4.2.1.7). Catalysed by altronate hydrolase: MQE35_00495.
Step 4: 2-Dehydro-3-deoxy-D-gluconate <=> 2-Dehydro-3-deoxy-6-phospho-D-gluconate. ATP + 2-Dehydro-3-deoxy-D-gluconate <=> ADP + 2-Dehydro-3-deoxy-6-phospho-D-gluconate (R01541, EC 2.7.1.45). Catalysed by 2-dehydro-3-deoxygluconokinase: MQE35_00515, MQE35_03635, MQE35_07300.
Step 5: 2-Dehydro-3-deoxy-6-phospho-D-gluconate <=> Pyruvate + D-Glyceraldehyde 3-phosphate. 2-Dehydro-3-deoxy-6-phospho-D-gluconate <=> D-Glyceraldehyde 3-phosphate + Pyruvate (R05605, EC 4.1.2.14). Catalysed by 2-dehydro-3-deoxyphosphogluconate aldolase / (4S)-4-hydroxy-2-oxoglutarate aldolase: MQE35_00510, MQE35_03630, MQE35_07295.

Further reactions:
* UDP-glucose <=> UDP-glucuronate. UDP-glucose + H2O + 2 NAD+ <=> UDP-glucuronate + 2 NADH + 2 H+ (R00286, EC 1.1.1.22). Catalysed by UDPglucose 6-dehydrogenase: MQE35_09035.
* D-Xylulose <=> D-Xylulose 5-phosphate. ATP + D-Xylulose <=> ADP + D-Xylulose 5-phosphate (R01639, EC 2.7.1.17). Catalysed by xylulokinase: MQE35_07270.
* D-Glucuronate <=> D-Fructuronate (R01482, EC 5.3.1.12). Catalysed by glucuronate isomerase: uxaC.
* D-Mannonate <=> 2-Dehydro-3-deoxy-D-gluconate. D-Mannonate <=> 2-Dehydro-3-deoxy-D-gluconate + H2O (R05606, EC 4.2.1.8). Catalysed by mannonate dehydratase: uxuA (MQE35_00575), uxuA (MQE35_03710), uxuA (MQE35_07325).
* L-Xylulose <=> L-Lyxose (R01906, EC 5.3.1.-). Catalysed by L-rhamnose isomerase / sugar isomerase: MQE35_00455.
* 2,5-Dioxopentanoate => 2-Oxoglutarate. 2,5-Dioxopentanoate + NADP+ + H2O <=> 2-Oxoglutarate + NADPH + H+ (R00264, EC 1.2.1.26). Catalysed by 2,5-dioxopentanoate dehydrogenase: MQE35_00815.
* D-Xylose <=> D-Xylulose (R01432, EC 5.3.1.5). Catalysed by xylose isomerase: xylA (MQE35_07265).
* 5-Dehydro-4-deoxy-D-glucuronate <=> (4S)-4,6-Dihydroxy-2,5-dioxohexanoate (R04383, EC 5.3.1.17). Catalysed by 4-deoxy-L-threo-5-hexosulose-uronate ketol-isomerase: kduI (MQE35_00530).
* D-Ribulose 5-phosphate <=> D-Xylulose 5-phosphate (R01529, EC 5.1.3.1). Catalysed by ribulose-phosphate 3-epimerase: rpe (MQE35_13830).
* D-Ribulose <=> D-Ribulose 5-phosphate. ATP + D-Ribulose <=> ADP + D-Ribulose 5-phosphate (R01526, EC 2.7.1.16). Catalysed by L-ribulokinase: MQE35_12210.
* D-Ribulose 1-phosphate <=> Glycerone phosphate + Glycolaldehyde (R12696, EC 4.1.2.17). Catalysed by L-fuculose-phosphate aldolase: MQE35_00465.
* L-Arabinose <=> L-Ribulose (R01761, EC 5.3.1.4). Catalysed by L-arabinose isomerase: araA (MQE35_12220).
* L-Ribulose <=> L-Ribulose 5-phosphate. ATP + L-Ribulose <=> ADP + L-Ribulose 5-phosphate (R02439, EC 2.7.1.16). Catalysed by L-ribulokinase: MQE35_12210.
* L-Ribulose 5-phosphate <=> D-Xylulose 5-phosphate (R05850, EC 5.1.3.4). Catalysed by L-ribulose-5-phosphate 4-epimerase: MQE35_12215.

Modules complete in this genome:
* Galacturonate degradation, bacteria, galacturonate => pyruvate + glyceraldehyde-3P (M00631)
